Organism: Calamus simplicifolius
Source: MapMan bin assignment (PLAZA 5.0)

Arginine (5):
CALSI_Maker00012443, CALSI_Maker00014136, CALSI_Maker00049662, CALSI_Maker00011089, CALSI_Maker00036073

Gamma-aminobutyrate (3):
CALSI_Maker00026394, CALSI_Maker00003630, CALSI_Maker00016965

Proline (5):
CALSI_Maker00048438, CALSI_Maker00039593, CALSI_Maker00006079, CALSI_Maker00024074, CALSI_Maker00030885

Lysine (4):
CALSI_Maker00007778, CALSI_Maker00008290, CALSI_Maker00025367, CALSI_Maker00046701

Threonine (8):
CALSI_Maker00028034, CALSI_Maker00009227, CALSI_Maker00012911, CALSI_Maker00025048, CALSI_Maker00010605, CALSI_Maker00027239, CALSI_Maker00017166, CALSI_Maker00027237

Cysteine (7):
CALSI_Maker00000168 CALSI_Maker00006634 CALSI_Maker00007767 CALSI_Maker00021821 CALSI_Maker00025262 CALSI_Maker00046803 CALSI_Maker00047542

Branched-chain (21):
CALSI_Maker00044818 CALSI_Maker00004810 CALSI_Maker00028490 CALSI_Maker00004829 CALSI_Maker00004602 CALSI_Maker00002052 CALSI_Maker00023321 CALSI_Maker00001776 CALSI_Maker00028610 CALSI_Maker00026889 CALSI_Maker00016705 CALSI_Maker00046751 CALSI_Maker00006010 CALSI_Maker00008595 CALSI_Maker00004852 CALSI_Maker00017743 CALSI_Maker00035653 CALSI_Maker00005370 CALSI_Maker00035659 CALSI_Maker00050661 CALSI_Maker00026419

Aromatic (32):
CALSI_Maker00043141, CALSI_Maker00003742, CALSI_Maker00035711, CALSI_Maker00033622, CALSI_Maker00003041, CALSI_Maker00032363, CALSI_Maker00034671, CALSI_Maker00050875, CALSI_Maker00026641, CALSI_Maker00033623, CALSI_Maker00012098, CALSI_Maker00001193, CALSI_Maker00046055, CALSI_Maker00001045, CALSI_Maker00018655, CALSI_Maker00034672, CALSI_Maker00026635, CALSI_Maker00022725, CALSI_Maker00029870, CALSI_Maker00031121, CALSI_Maker00043310, CALSI_Maker00003470, CALSI_Maker00003496, CALSI_Maker00037481, CALSI_Maker00002034,
CALSI_Maker00050257, CALSI_Maker00026390, CALSI_Maker00012094, CALSI_Maker00035733, CALSI_Maker00001185, CALSI_Maker00010816, CALSI_Maker00050863

MapMan bin: Amino acid metabolism > degradation
Identifier: 4.2
Parent bin: Amino acid metabolism
Child terms with annotated genes: Amino acid metabolism > degradation > arginine (5); Amino acid metabolism > degradation > gamma-aminobutyrate (GABA) (3); Amino acid metabolism > degradation > proline (5); Amino acid metabolism > degradation > lysine (4); Amino acid metabolism > degradation > threonine (8); Amino acid metabolism > degradation > cysteine (7); Amino acid metabolism > degradation > branched-chain amino acid (21); Amino acid metabolism > degradation > aromatic amino acid (32)
